Clusters of the STRING functional association network
Organism: Brettanomyces bruxellensis

MHC class II antigen presentation, and Fatty acid transport: A0A3F2XWX0, BN3033_LOCUS42, A0A3F2Y0C0, A0A3F2Y2A0, A0A3F2Y3H0, A0A3F2Y3S9, A0A3F2Y547, A0A3F2Y5A5, A0A3F2Y5J5, A0A3F2Y5Z7
Carboxypeptidase, and Aspartyl protease: BN3033_LOCUS42, A0A3F2Y0C0, A0A3F2Y3S9, A0A3F2Y547, A0A3F2Y5Z7
Middle or third domain of peptidase_M16, and Eukaryotic aspartyl protease: BN3033_LOCUS68, A0A3F2XYJ2, A0A3F2Y182, A0A3F2Y1J6, A0A3F2Y444
Subtilase family, and Ring finger: A0A3F2Y070, A0A3F2Y1A7, A0A3F2Y3J2, A0A3F2Y6M1, A0A3F2Y8E7
Helix loop helix domain, and Sterol-sensing domain of SREBP cleavage-activation: A0A3F2XYL4, A0A3F2XZN1, A0A3F2XZR0, A0A3F2Y135, A0A3F2Y1B5, A0A3F2Y1L9, A0A3F2Y5U7, A0A3F2Y6I1, A0A3F2Y7R1, A0A3F2Y813
Sterol-sensing domain of SREBP cleavage-activation, and Response to copper ion: A0A3F2XYL4, A0A3F2XZR0, A0A3F2Y135, A0A3F2Y5U7, A0A3F2Y7R1
Complex I biogenesis, and Mitochondrial processing peptidase complex: A0A3F2XW85, A0A3F2XW96, A0A3F2XWH5, BN3033_LOCUS2, BN3033_LOCUS88, BN3033_LOCUS95, A0A3F2XY53, A0A3F2XYF8, A0A3F2XYH4, A0A3F2XZF1, A0A3F2XZK8, A0A3F2XZN6, A0A3F2XZV9, A0A3F2Y058, A0A3F2Y0J2, A0A3F2Y0Y9, A0A3F2Y1K2, A0A3F2Y1P0, A0A3F2Y2E4, A0A3F2Y2N5, A0A3F2Y2Y4, A0A3F2Y330, A0A3F2Y3G1, A0A3F2Y462, A0A3F2Y4W1, A0A3F2Y520, A0A3F2Y5J0, A0A3F2Y747, A0A3F2Y7U5, A0A3F2Y8Y2, A0A3F2YA02, nad1, nad6, nad4, nad3, nad2, nad5
Complex I biogenesis: A0A3F2XW85, A0A3F2XW96, BN3033_LOCUS2, BN3033_LOCUS95, A0A3F2XY53, A0A3F2XYF8, A0A3F2XZF1, A0A3F2XZK8, A0A3F2XZN6, A0A3F2XZV9, A0A3F2Y058, A0A3F2Y0J2, A0A3F2Y0Y9, A0A3F2Y1K2, A0A3F2Y1P0, A0A3F2Y2E4, A0A3F2Y2N5, A0A3F2Y2Y4, A0A3F2Y330, A0A3F2Y3G1, A0A3F2Y462, A0A3F2Y520, A0A3F2Y5J0, A0A3F2Y747, A0A3F2Y8Y2, A0A3F2YA02, nad1, nad6, nad4, nad3, nad2, nad5
Complex I biogenesis: A0A3F2XW96, BN3033_LOCUS2, BN3033_LOCUS95, A0A3F2XY53, A0A3F2XYF8, A0A3F2XZK8, A0A3F2XZN6, A0A3F2XZV9, A0A3F2Y058, A0A3F2Y0J2, A0A3F2Y0Y9, A0A3F2Y1P0, A0A3F2Y2N5, A0A3F2Y2Y4, A0A3F2Y330, A0A3F2Y3G1, A0A3F2Y462, A0A3F2Y520, A0A3F2Y5J0, A0A3F2Y747, A0A3F2Y8Y2, A0A3F2YA02, nad1, nad4, nad3, nad2, nad5
NADH dehydrogenase complex, and NAD dependent epimerase/dehydratase family: BN3033_LOCUS2, A0A3F2XY53, A0A3F2XYF8, A0A3F2XZK8, A0A3F2XZN6, A0A3F2XZV9, A0A3F2Y058, A0A3F2Y0J2, A0A3F2Y0Y9, A0A3F2Y1P0, A0A3F2Y2N5, A0A3F2Y2Y4, A0A3F2Y330, A0A3F2Y462, A0A3F2Y520, A0A3F2Y5J0, A0A3F2Y8Y2, A0A3F2YA02
NADH dehydrogenase complex: A0A3F2XYF8, A0A3F2XZK8, A0A3F2XZN6, A0A3F2XZV9, A0A3F2Y058, A0A3F2Y0J2, A0A3F2Y1P0, A0A3F2Y330, A0A3F2Y520, A0A3F2Y5J0
Mixed, incl. Energy dependent regulation of mTOR by LKB1-AMPK, and Sigma factor PP2C-like phosphatases: A0A3F2XWA8, A0A3F2XXR8, A0A3F2XY75, A0A3F2XYH5, A0A3F2XZ60, A0A3F2XZP6, A0A3F2Y026, A0A3F2Y0E7, A0A3F2Y1Q9, A0A3F2Y2B5, A0A3F2Y2B7, A0A3F2Y3P7, A0A3F2Y3R9, A0A3F2Y4B3, A0A3F2Y4M9, A0A3F2Y5F2, A0A3F2Y612, A0A3F2Y6H0, A0A3F2Y7L0, A0A3F2Y7L4, A0A3F2Y8F1, A0A3F2Y8G4, A0A3F2Y8S5, A0A3F2Y955, A0A3F2Y9F0, A0A3F2YA79
Energy dependent regulation of mTOR by LKB1-AMPK, and CaM pathway: A0A3F2XWA8, A0A3F2XY75, A0A3F2XYH5, A0A3F2XZ60, A0A3F2XZP6, A0A3F2Y0E7, A0A3F2Y1Q9, A0A3F2Y2B5, A0A3F2Y3P7, A0A3F2Y3R9, A0A3F2Y5F2, A0A3F2Y7L4, A0A3F2Y8F1, A0A3F2Y8G4, A0A3F2Y955, A0A3F2YA79
NADH dehydrogenase complex: BN3033_LOCUS2, A0A3F2Y2N5, A0A3F2Y2Y4, A0A3F2Y462, A0A3F2Y8Y2
Mixed, incl. Proton-conducting membrane transporter, and Submerged biofilm formation: BN3033_LOCUS95, A0A3F2Y3G1, A0A3F2Y747, nad4, nad3, nad2, nad5
Energy dependent regulation of mTOR by LKB1-AMPK, and CaM pathway: A0A3F2XYH5, A0A3F2XZ60, A0A3F2XZP6, A0A3F2Y0E7, A0A3F2Y1Q9, A0A3F2Y2B5, A0A3F2Y3P7, A0A3F2Y3R9, A0A3F2Y7L4, A0A3F2Y8G4, A0A3F2Y955
Nucleotide-activated protein kinase complex, and CaM pathway: A0A3F2XZ60, A0A3F2Y0E7, A0A3F2Y3P7, A0A3F2Y8G4, A0A3F2Y955
Cytochrome complex: A0A3F2XXV4, BN3033_LOCUS65, A0A3F2Y007, A0A3F2Y285, A0A3F2Y2L6, A0A3F2Y2N0, A0A3F2Y2P8, COX12, A0A3F2Y3I9, A0A3F2Y3P2, A0A3F2Y3R8, A0A3F2Y550, COX4, A0A3F2Y853, A0A3F2Y9G3, A0A3F2YA03, A0A3F2YA77, cox3, cob, cox2
Mitochondrial respiratory chain complex IV, and Cytochrome-c oxidase activity: A0A3F2XXV4, BN3033_LOCUS65, COX12, A0A3F2Y3R8, A0A3F2Y550, COX4, A0A3F2Y853, A0A3F2YA03, cox3, cox2
Mitochondrial respiratory chain complex IV, and Cytochrome-c oxidase activity: BN3033_LOCUS65, COX12, COX4, cox3, cox2
Respiratory chain complex III: A0A3F2Y285, A0A3F2Y2L6, A0A3F2Y2N0, A0A3F2Y2P8, A0A3F2Y3I9, A0A3F2Y3P2, A0A3F2Y9G3, cob
Heme a metabolic process, and GIY-YIG type nucleases (URI domain): A0A3F2XYB7, A0A3F2Y018, A0A3F2Y192, A0A3F2Y427, A0A3F2Y973
Carbohydrate:proton symporter activity, and Myo-inositol transport: A0A3F2Y0I4, A0A3F2Y2L4, A0A3F2Y3N7, A0A3F2Y459, A0A3F2Y4L3, A0A3F2Y538, A0A3F2Y586, A0A3F2Y6S9, A0A3F2Y9K9, A0A3F2Y9X4
Carbohydrate:proton symporter activity, and Positive regulation of gluconeogenesis: A0A3F2Y2L4, A0A3F2Y3N7, A0A3F2Y586, A0A3F2Y6S9, A0A3F2Y9K9
Proton-transporting two-sector ATPase complex, and Pyrophosphate hydrolysis: A0A3F2XW92, A0A3F2XWC9, A0A3F2XWQ0, A0A3F2XX47, BN3033_LOCUS55, A0A3F2XYE2, A0A3F2XYY2, A0A3F2XZC4, A0A3F2XZJ9, A0A3F2XZV4, A0A3F2XZY5, A0A3F2Y014, A0A3F2Y0I0, A0A3F2Y270, A0A3F2Y2J8, A0A3F2Y2U9, A0A3F2Y312, IPP1, A0A3F2Y3A8, ATP17, A0A3F2Y4N0, A0A3F2Y4P4, A0A3F2Y4R0, A0A3F2Y4R3, A0A3F2Y588, A0A3F2Y5G2, A0A3F2Y5K2, A0A3F2Y5V4, A0A3F2Y6B4, A0A3F2Y6D2, A0A3F2Y771, ATP3, A0A3F2Y7C0, A0A3F2Y7D9, A0A3F2Y7F7, A0A3F2Y7P5, A0A3F2Y7X6, A0A3F2Y8B1, A0A3F2Y9N1, atp9, atp6
Proton-transporting ATP synthase complex: A0A3F2XW92, A0A3F2XWC9, A0A3F2XWQ0, A0A3F2XX47, A0A3F2XYE2, A0A3F2XYY2, A0A3F2XZV4, A0A3F2Y270, A0A3F2Y2J8, A0A3F2Y2U9, A0A3F2Y312, IPP1, ATP17, A0A3F2Y4P4, A0A3F2Y4R0, A0A3F2Y4R3, A0A3F2Y588, ATP3, A0A3F2Y8B1, A0A3F2Y9N1, atp9, atp6
Proton-transporting ATP synthase complex: A0A3F2XW92, A0A3F2XWC9, A0A3F2XWQ0, A0A3F2XYE2, A0A3F2XYY2, A0A3F2Y2J8, ATP17, A0A3F2Y4P4, A0A3F2Y4R0, A0A3F2Y4R3, A0A3F2Y588, ATP3, A0A3F2Y8B1, A0A3F2Y9N1, atp9, atp6
Proton-transporting ATP synthase complex: A0A3F2XW92, A0A3F2XWC9, A0A3F2XWQ0, A0A3F2XYE2, A0A3F2XYY2, A0A3F2Y4P4, A0A3F2Y4R0, A0A3F2Y4R3, ATP3, atp9, atp6
Proton-transporting ATP synthase complex: A0A3F2XYE2, A0A3F2XYY2, A0A3F2Y4P4, A0A3F2Y4R3, atp9, atp6
Insulin receptor recycling, and GTPase activator complex: BN3033_LOCUS55, A0A3F2XZC4, A0A3F2XZJ9, A0A3F2XZY5, A0A3F2Y014, A0A3F2Y0I0, A0A3F2Y3A8, A0A3F2Y4N0, A0A3F2Y5G2, A0A3F2Y5K2, A0A3F2Y5V4, A0A3F2Y6B4, A0A3F2Y6D2, A0A3F2Y771, A0A3F2Y7C0, A0A3F2Y7F7, A0A3F2Y7P5, A0A3F2Y7X6
Insulin receptor recycling: BN3033_LOCUS55, A0A3F2XZJ9, A0A3F2Y3A8, A0A3F2Y4N0, A0A3F2Y5G2, A0A3F2Y5V4, A0A3F2Y6D2, A0A3F2Y771, A0A3F2Y7C0, A0A3F2Y7F7, A0A3F2Y7P5, A0A3F2Y7X6
Proton-transporting V-type ATPase, V1 domain, and Vacuolar proton-transporting V-type ATPase complex: BN3033_LOCUS55, A0A3F2XZJ9, A0A3F2Y3A8, A0A3F2Y4N0, A0A3F2Y6D2, A0A3F2Y771, A0A3F2Y7X6
ABC transporters: A0A3F2XWJ8, A0A3F2XXC9, A0A3F2XXH1, A0A3F2XXL5, A0A3F2XXN9, A0A3F2XYW1, A0A3F2XZ12, A0A3F2XZ40, A0A3F2XZC0, A0A3F2Y081, A0A3F2Y0P4, A0A3F2Y1E0, A0A3F2Y243, A0A3F2Y296, A0A3F2Y2T1, A0A3F2Y2Y2, A0A3F2Y3C9, A0A3F2Y450, A0A3F2Y4T2, A0A3F2Y511, A0A3F2Y668, A0A3F2Y669, A0A3F2Y6J3, A0A3F2Y7T1, A0A3F2Y800, A0A3F2Y8B4, A0A3F2Y8U2, A0A3F2Y8U9, A0A3F2YA19, A0A3F2YAE6
ABC-type transporter activity, and Sugar (and other) transporter: A0A3F2XWJ8, A0A3F2XXL5, A0A3F2XXN9, A0A3F2XZ12, A0A3F2XZC0, A0A3F2Y081, A0A3F2Y0P4, A0A3F2Y1E0, A0A3F2Y243, A0A3F2Y296, A0A3F2Y3C9, A0A3F2Y4T2, A0A3F2Y511, A0A3F2Y7T1, A0A3F2Y8U2, A0A3F2Y8U9, A0A3F2YA19, A0A3F2YAE6
ABC-type transporter activity: A0A3F2XWJ8, A0A3F2XXL5, A0A3F2XXN9, A0A3F2XZ12, A0A3F2XZC0, A0A3F2Y081, A0A3F2Y1E0, A0A3F2Y243, A0A3F2Y3C9, A0A3F2Y511, A0A3F2Y7T1, A0A3F2YA19, A0A3F2YAE6
ABC-type transporter activity: A0A3F2XXN9, A0A3F2XZ12, A0A3F2XZC0, A0A3F2Y1E0, A0A3F2Y3C9, A0A3F2Y7T1, A0A3F2YA19
Sphingolipid de novo biosynthesis: A0A3F2XXC9, A0A3F2XXH1, A0A3F2XYW1, A0A3F2XZ40, A0A3F2Y2T1, A0A3F2Y2Y2, A0A3F2Y450, A0A3F2Y668, A0A3F2Y669, A0A3F2Y6J3, A0A3F2Y8B4
Basic amino acid transmembrane transporter activity, and Sphingolipid de novo biosynthesis: A0A3F2XXH1, A0A3F2XYW1, A0A3F2XZ40, A0A3F2Y2Y2, A0A3F2Y450, A0A3F2Y668
Photosynthesis, and STAS domain: A0A3F2XXZ1, A0A3F2XZL1, A0A3F2XZU1, A0A3F2XZX7, A0A3F2XZY9, A0A3F2Y398, A0A3F2Y7W5, A0A3F2Y8Y4, A0A3F2Y9J3, A0A3F2YAA4
STAS domain, and L-cysteine desulfurase complex: A0A3F2XXZ1, A0A3F2XZX7, A0A3F2Y7W5, A0A3F2Y8Y4, A0A3F2YAA4
